# Cyanoamino acid metabolism - Mycolicibacterium rufum
KEGG pathway mrf00460
Organism: Mycolicibacterium rufum (Prokaryotes > Bacteria > Actinomycetota > Mycolicibacterium)
The steps and any description are KEGG's general ones. This genome's genes are matched to them by orthology.
Class: Metabolism > Metabolism of other amino acids

Reactions:
- alpha-Aminopropiononitrile => Alanine. alpha-Aminopropiononitrile + 2 H2O <=> Alanine + Ammonia (R03542, EC 3.5.5.1). Catalysed by nitrilase: MJO55_02015.
- gamma-Amino-gamma-cyanobutanoate => Glutamate. gamma-Amino-gamma-cyanobutanoate + 2 H2O <=> Glutamate + Ammonia (R01887, EC 3.5.5.1). Catalysed by nitrilase: MJO55_02015.
- L-Asparagine => L-Aspartate. L-Asparagine + H2O <=> L-Aspartate + Ammonia (R00485, EC 3.5.1.1). Catalysed by L-asparaginase: MJO55_27205, MJO55_12575.
- 3-Cyano-L-alanine => gamma-Glutamyl-beta-cyanoalanine. 3-Cyano-L-alanine + L-Glutamate <=> gamma-Glutamyl-beta-cyanoalanine + H2O (R03970, EC 2.3.2.2). Catalysed by gamma-glutamyltranspeptidase / glutathione hydrolase: MJO55_04510, MJO55_12195.
- 3-Aminopropiononitrile => gamma-Glutamyl-beta-aminopropiononitrile. 3-Aminopropiononitrile + L-Glutamate <=> gamma-Glutamyl-beta-aminopropiononitrile + H2O (R03971, EC 2.3.2.2). Catalysed by gamma-glutamyltranspeptidase / glutathione hydrolase: MJO55_04510, MJO55_12195.
- Dhurrin => (S)-4-Hydroxymandelonitrile. Dhurrin + H2O <=> (S)-4-Hydroxymandelonitrile + beta-D-Glucose (R10035, EC 3.2.1.21). Catalysed by beta-glucosidase: MJO55_01460.
- Glycine <=> L-Serine. 5,10-Methylenetetrahydrofolate + Glycine + H2O <=> Tetrahydrofolate + L-Serine (R00945, EC 2.1.2.1). Catalysed by glycine hydroxymethyltransferase: MJO55_21060.
- Prunasin => Mandelonitrile. Prunasin + H2O <=> Mandelonitrile + D-Glucose (R02558, EC 3.2.1.21). Catalysed by beta-glucosidase: MJO55_01460.
- Amygdalin => Prunasin. Prunasin + D-Glucose <=> Amygdalin + H2O (R02985, EC 3.2.1.21). Catalysed by beta-glucosidase: MJO55_01460.
- Lotaustralin => (2R)-2-Hydroxy-2-methylbutanenitrile. Lotaustralin + H2O <=> (2R)-2-Hydroxy-2-methylbutanenitrile + beta-D-Glucose (R10039, EC 3.2.1.21). Catalysed by beta-glucosidase: MJO55_01460.
- Linamarin => Acetone cyanohydrin. Linamarin + H2O <=> Acetone cyanohydrin + beta-D-Glucose (R10040, EC 3.2.1.21). Catalysed by beta-glucosidase: MJO55_01460.
